Thiamine diphosphate biosynthesis in Flavobacterium croceum DSM 17960

Class: Cofactor biosynthesis. Proteins placed by automatic annotation (unreviewed entries).

Sub-pathway: thiamine diphosphate from thiamine phosphate
Step 1 of 1: thiamine-phosphate kinase (EC 2.7.4.16). Genes: thiL (Q361_11210, A0A2S4N653)
  thiamine phosphate + ATP = thiamine diphosphate + ADP [RHEA:15913]
